Pathway: Selenocompound metabolism - Terrihabitans soli
KEGG pathway tso00450
Organism: Terrihabitans soli (Prokaryotes > Bacteria > Alphaproteobacteria > Terrihabitans)
Projected from a reference pathway through KEGG orthologs, so not all of it need apply to this organism.
Class: Metabolism > Metabolism of other amino acids

Reactions:
  L-Selenocysteine => L-Alanine + Hydrogen selenide. L-Selenocysteine + Reduced acceptor <=> Hydrogen selenide + L-Alanine + Acceptor (R03599, EC 4.4.1.16). Catalysed by cysteine desulfurase / selenocysteine lyase: IZ6_18120.
  Selenate => Adenylyl selenate. ATP + Selenate <=> Diphosphate + Adenylyl selenate (R04929, EC 2.7.7.4). Catalysed by bifunctional enzyme CysN/CysC: IZ6_27880; sulfate adenylyltransferase subunit 2: cysD (IZ6_27890).
  L-Selenocystathionine => Selenohomocysteine. L-Selenocystathionine + H2O <=> Selenohomocysteine + Ammonia + Pyruvate (R04941, EC 4.4.1.13). Catalysed by cysteine-S-conjugate beta-lyase: metC (IZ6_15320).
  Selenohomocysteine => L-Selenomethionine. Selenohomocysteine + 5-Methyltetrahydropteroyltri-L-glutamate <=> L-Selenomethionine + Tetrahydropteroyltri-L-glutamate (R09365, EC 2.1.1.13, 2.1.1.14). Catalysed by 5-methyltetrahydrofolate--homocysteine methyltransferase: IZ6_30020; 5-methyltetrahydropteroyltriglutamate--homocysteine methyltransferase: metE (IZ6_30790).
  L-Selenomethionine => Selenomethionyl-tRNA(Met). ATP + L-Selenomethionine + tRNA(Met) <=> AMP + Diphosphate + Selenomethionyl-tRNA(Met) (R04773, EC 6.1.1.10). Catalysed by methionyl-tRNA synthetase: metG (IZ6_17380).
  Selenite => Hydrogen selenide. Hydrogen selenide + 3 NADP+ + 3 H2O <=> Selenite + 3 NADPH + 5 H+ (R03596, EC 1.8.1.9). Catalysed by thioredoxin reductase (NADPH): IZ6_03270, IZ6_20770, IZ6_21790.
  Methylselenic acid => Methaneselenol. 2 NADPH + 2 H+ + Methylselenic acid <=> 2 NADP+ + 2 H2O + Methaneselenol (R09372, EC 1.8.1.9). Catalysed by thioredoxin reductase (NADPH): IZ6_03270, IZ6_20770, IZ6_21790.
